# Nutrient uptake > metal homeostasis > iron > regulation > IRT1-ubiquitin ligase (IDF1)

Organism: Brassica rapa
Source: MapMan bin assignment (PLAZA 5.0)

Genes assigned to this bin (3):
- BraA01t00723Z
- BraA08t33888Z
- BraA09t36771Z

Identifier: 25.4.2.1.3
Parent bin: Nutrient uptake > metal homeostasis > iron > regulation
